AGORA2 Aeromonas veronii AVNIH1: Glycine, serine, alanine, and threonine metabolism
Organism: Aeromonas veronii AVNIH1
17 reactions and 24 genes.

reaction | equation | compartment | EC | gene rule | PMID
ASPKi: aspartate kinase, irreversible | L-aspartate + ATP => 4-Phospho-L-aspartate + ADP | cytosol | - | Aeromonas_veronii_AVNIH1__.RAST.CDS.1270 or Aeromonas_veronii_AVNIH1__.RAST.CDS.870 or Aeromonas_veronii_AVNIH1__.RAST.CDS.2110 or Aeromonas_veronii_AVNIH1__.RAST.CDS.2143 | -
ASAD: aspartate-semialdehyde dehydrogenase | L-Aspartate 4-semialdehyde + Nicotinamide adenine dinucleotide phosphate + hydrogenphosphate <=> 4-Phospho-L-aspartate + proton + Nicotinamide adenine dinucleotide phosphate - reduced | cytosol | 1.2.1.11 | Aeromonas_veronii_AVNIH1__.RAST.CDS.886 or Aeromonas_veronii_AVNIH1__.RAST.CDS.214 | -
HSDx: homoserine dehydrogenase (NADH) | L-homoserine + Nicotinamide adenine dinucleotide <=> L-Aspartate 4-semialdehyde + proton + Nicotinamide adenine dinucleotide - reduced | cytosol | 1.1.1.3 | Aeromonas_veronii_AVNIH1__.RAST.CDS.1270 or Aeromonas_veronii_AVNIH1__.RAST.CDS.2110 | -
HSDy: homoserine dehydrogenase (NADPH) | L-homoserine + Nicotinamide adenine dinucleotide phosphate <=> L-Aspartate 4-semialdehyde + proton + Nicotinamide adenine dinucleotide phosphate - reduced | cytosol | 1.1.1.3 | Aeromonas_veronii_AVNIH1__.RAST.CDS.2110 or Aeromonas_veronii_AVNIH1__.RAST.CDS.1270 | -
HSK: homoserine kinase | ATP + L-homoserine => ADP + proton + O-phosphonato-L-homoserine(2-) | cytosol | 2.7.1.39 | Aeromonas_veronii_AVNIH1__.RAST.CDS.1269 | -
THRS: Threonine Synthase | Water + O-phosphonato-L-homoserine(2-) => hydrogenphosphate + L-threonine | cytosol | 4.2.3.1 | Aeromonas_veronii_AVNIH1__.RAST.CDS.1268 | -
THRAi: Threonine aldolase | L-threonine => Acetaldehyde + Glycine | cytosol | - | Aeromonas_veronii_AVNIH1__.RAST.CDS.4397 | -
GCCa: glycine-cleavage complex | Glycine + proton + Lipoylprotein => S-Aminomethyldihydrolipoylprotein + Carbon dioxide | cytosol | 1.4.4.2 | Aeromonas_veronii_AVNIH1__.RAST.CDS.4207 | -
GCCb: glycine cleavage complex | S-Aminomethyldihydrolipoylprotein + 5,6,7,8-Tetrahydrofolate => Dihydrolipolprotein + 5,10-Methylenetetrahydrofolate + Ammonium | cytosol | 2.1.2.10 | Aeromonas_veronii_AVNIH1__.RAST.CDS.4204 and Aeromonas_veronii_AVNIH1__.RAST.CDS.4205 | -
GCCc: glycine-cleavage complex | Dihydrolipolprotein + Nicotinamide adenine dinucleotide => proton + Lipoylprotein + Nicotinamide adenine dinucleotide - reduced | cytosol | 1.8.1.4 | Aeromonas_veronii_AVNIH1__.RAST.CDS.3001 or (Aeromonas_veronii_AVNIH1__.RAST.CDS.4205 and Aeromonas_veronii_AVNIH1__.RAST.CDS.4207) or (unknown gene and Aeromonas_veronii_AVNIH1__.RAST.CDS.4205 and unknown gene) | -
GHMT2r: Glycine Hydroxymethyltransferase, Reversible | L-serine + 5,6,7,8-Tetrahydrofolate <=> Glycine + Water + 5,10-Methylenetetrahydrofolate | cytosol | 2.1.2.1 | Aeromonas_veronii_AVNIH1__.RAST.CDS.1740 | -
GLYAT: glycine C-acetyltransferase | Acetyl-CoA + Glycine <=> L-2-amino-3-oxobutanoic acid + Coenzyme A | cytosol | 2.3.1.29 | Aeromonas_veronii_AVNIH1__.RAST.CDS.2665 | -
THRD: L-threonine dehydrogenase | Nicotinamide adenine dinucleotide + L-threonine => L-2-amino-3-oxobutanoic acid + proton + Nicotinamide adenine dinucleotide - reduced | cytosol | 1.1.1.103 | Aeromonas_veronii_AVNIH1__.RAST.CDS.2664 | -
THRD_L: L-Threonine Deaminase | L-threonine => 2-Oxobutanoate + Ammonium | cytosol | 4.3.1.19 | Aeromonas_veronii_AVNIH1__.RAST.CDS.3827 or Aeromonas_veronii_AVNIH1__.RAST.CDS.2387 | -
PGCDr: 3-Phospho-D-glycerateNAD+ 2-oxidoreductase | 3-Phospho-D-glycerate + Nicotinamide adenine dinucleotide <=> 3-phosphonatooxypyruvate(3-) + proton + Nicotinamide adenine dinucleotide - reduced | cytosol | 1.1.1.95 | Aeromonas_veronii_AVNIH1__.RAST.CDS.3610 or Aeromonas_veronii_AVNIH1__.RAST.CDS.4056 or Aeromonas_veronii_AVNIH1__.RAST.CDS.3225 | -
PSERT: Phosphoserine Transaminase | 3-phosphonatooxypyruvate(3-) + L-glutamate => 2-Oxoglutarate + O-Phospho-L-serine | cytosol | 2.6.1.52 | Aeromonas_veronii_AVNIH1__.RAST.CDS.694 | -
PSP_L: Phosphoserine Phosphatase (L-Serine) | Water + O-Phospho-L-serine => hydrogenphosphate + L-serine | cytosol | 3.1.3.3 | Aeromonas_veronii_AVNIH1__.RAST.CDS.2844 or Aeromonas_veronii_AVNIH1__.RAST.CDS.1982 | -